Tricarboxylic acid cycle in Actinacidiphila rubida

Class: Carbohydrate metabolism. Proteins placed by automatic annotation (unreviewed entries).

Sub-pathway: isocitrate from oxaloacetate
Step 1 of 2: citrate synthase (unknown stereospecificity) (EC 2.3.3.16); citrate (Si)-synthase (EC 2.3.3.1). Genes: SAMN05216267_1007207 (A0A1H8I5L4), SAMN05216267_101150 (A0A1H8JU65)
  oxaloacetate + acetyl-CoA + H2O = citrate + CoA + H(+) [RHEA:16845]
Step 2 of 2: aconitate hydratase (EC 4.2.1.3). Genes: SAMN05216267_100465 (A0A1H8FTP7)
  citrate = D-threo-isocitrate [RHEA:10336]

Sub-pathway: succinyl-CoA from 2-oxoglutarate (dehydrogenase route)
Step 1 of 1: dihydrolipoyllysine-residue succinyltransferase (EC 2.3.1.61); oxoglutarate dehydrogenase (succinyl-transferring) (EC 1.2.4.2); 2-oxoglutarate decarboxylase (EC 4.1.1.71); 2-hydroxy-3-oxoadipate synthase (EC 2.2.1.5). Genes: SAMN05216267_10065 (A0A1H8H0J4)
  N(6)-[(R)-dihydrolipoyl]-L-lysyl-[protein] + succinyl-CoA = N(6)-[(R)-S(8)-succinyldihydrolipoyl]-L-lysyl-[protein] + CoA [RHEA:15213]
  N(6)-[(R)-lipoyl]-L-lysyl-[protein] + 2-oxoglutarate + H(+) = N(6)-[(R)-S(8)-succinyldihydrolipoyl]-L-lysyl-[protein] + CO2 [RHEA:12188]
  2-oxoglutarate + H(+) = succinate semialdehyde + CO2 [RHEA:10524]
  glyoxylate + 2-oxoglutarate + H(+) = 2-hydroxy-3-oxoadipate + CO2 [RHEA:14341]

Sub-pathway: succinate from succinyl-CoA (ligase route)
Step 1 of 1: succinate--CoA ligase (ADP-forming) (EC 6.2.1.5); succinate--CoA ligase (GDP-forming) (EC 6.2.1.4). Genes: sucD (SAMN05216267_101960, A0A1H8MLW2), sucC (SAMN05216267_101959, A0A1H8MMA3)
  succinate + ATP + CoA = succinyl-CoA + ADP + phosphate [RHEA:17661]
  GTP + succinate + CoA = succinyl-CoA + GDP + phosphate [RHEA:22120]

Sub-pathway: fumarate from succinate (eukaryal route)
Step 1 of 1: succinate dehydrogenase (EC 1.3.5.1). Genes: SAMN05216267_1019108 (A0A1H8MPH4)
  a quinone + succinate = fumarate + a quinol [RHEA:40523]

Sub-pathway: (S)-malate from fumarate
Step 1 of 1: fumarate hydratase (EC 4.2.1.2). Genes: fumC (SAMN05216267_1027105, A0A1H8Q083), fumC (SAMN05216267_10353, A0A1H8RIF1)
  (S)-malate = fumarate + H2O [RHEA:12460]

Not placed at a step:
Other members. Genes: SAMN05216267_1001143 (A0A1H8DLF4), SAMN05216267_101151 (A0A1H8JV05)
